# Planctomycetes bacterium MalM14

Carbohydrate-active enzymes of this genome, by CAZy family (locus or protein name [GenBank protein]).
Taxonomy ID: 2527997
Lineage: cellular organisms; Bacteria; Pseudomonadati; PVC group; Planctomycetota; unclassified Planctomycetota
Glycoside Hydrolases (GH) in 56 proteins; GlycosylTransferases (GT) in 57 proteins; Polysaccharide Lyases (PL) in 6 proteins; Carbohydrate Esterases (CE) in 16 proteins; Carbohydrate-Binding Modules (CBM) in 17 proteins

GH5
  MalM14_05950 [QDT82965.1]
GH10
  MalM14_06210 [QDT82990.1]
GH13
  MalM14_13810 (GtfA) [QDT83746.1]
  MalM14_24150 (AmS) [QDT84752.1]
GH16
  MalM14_45810 (CgkA) [QDT86902.1]
GH33
  MalM14_32720 [QDT85602.1]
  MalM14_15370 [QDT83902.1]
  MalM14_17070 (Neda_2) [QDT84055.1]
  MalM14_02590 (Neda_1) [QDT82630.1]
  MalM14_20480 [QDT84393.1]
  MalM14_23820 (Neda_3) [QDT84720.1]
  MalM14_31770 (NanB) [QDT85508.1]
  MalM14_26210 (Neda_4) [QDT84956.1]
  MalM14_31460 [QDT85478.1]
GH43
  MalM14_12480 [QDT83616.1]
GH57
  MalM14_43230 (AmyA) [QDT86645.1]
GH77
  MalM14_49620 (MalQ) [QDT87277.1]
GH99
  MalM14_28150 [QDT85148.1]
GH105
  MalM14_01510 (YesR) (fragment) [QDT82524.1]
GH141
  MalM14_15640 [QDT83929.1]
GH156
  MalM14_29720 [QDT85304.1]
GH165
  MalM14_47760 [QDT87092.1]
  MalM14_07140 [QDT83083.1]
  MalM14_17170 [QDT84065.1]
  MalM14_17740 [QDT84122.1]
  MalM14_12700 [QDT83638.1]
  MalM14_28050 [QDT85138.1]
  MalM14_43190 [QDT86641.1]
  MalM14_39610 [QDT86287.1]
  MalM14_07160 [QDT83085.1]
GH171
  MalM14_04270 (Estb_1) [QDT82797.1]
GH177
  MalM14_07540 (Iolg_4) [QDT83123.1]
  MalM14_39630 (Iolg_11) [QDT86289.1]
  MalM14_49030 (Iolg_16) [QDT87218.1]
  MalM14_44930 (Iolg_13) [QDT86814.1]
  MalM14_06100 (Iolg_3) [QDT82979.1]
GH195
  MalM14_34850 [QDT85815.1]
GHnc
  MalM14_41580 [QDT86482.1]
  MalM14_21740 [QDT84514.1]
  MalM14_04500 [QDT82820.1]
  MalM14_13530 [QDT83719.1]
  MalM14_14460 [QDT83811.1]
  MalM14_32130 [QDT85544.1]
  MalM14_18150 [QDT84163.1]
  MalM14_39290 [QDT86255.1]
  MalM14_01910 [QDT82564.1]
  MalM14_00310 [QDT82404.1]
  MalM14_22900 [QDT84629.1]
GT1
  MalM14_36270 [QDT85955.1]
GT2
  MalM14_58060 [QDT88111.1]
  MalM14_53070 (Arnc_2) [QDT87619.1]
  MalM14_45720 (WbbL) [QDT86893.1]
  MalM14_13710 (HyaD) [QDT83736.1]
  MalM14_55220 (Arnc_3) [QDT87833.1]
  MalM14_06520 (SunS) [QDT83021.1]
  MalM14_23040 [QDT84643.1]
  MalM14_31580 [QDT85490.1]
  MalM14_41040 (Epse_3) [QDT86428.1]
  MalM14_21920 [QDT84532.1]
  MalM14_23730 [QDT84711.1]
  MalM14_43890 (Pgac_2) [QDT86710.1]
  MalM14_25950 [QDT84931.1]
  MalM14_37830 [QDT86109.1]
  MalM14_45730 [QDT86894.1]
  MalM14_42660 (Pgac_1) [QDT86589.1]
  MalM14_25370 [QDT84873.1]
  MalM14_06530 (KfoC) [QDT83022.1]
  MalM14_06340 (Arnc_1) [QDT83003.1]
  MalM14_25860 [QDT84922.1]
GT2+GT4
  MalM14_43380 (Tuac_3) (fragment) [QDT86660.1]
GT4
  MalM14_48380 (MshA) [QDT87153.1]
  MalM14_28920 (Epsf_2) [QDT85225.1]
  MalM14_21130 (EpsD) [QDT84453.1]
  MalM14_31540 (Tuac_2) [QDT85486.1]
  MalM14_02640 (KanF) [QDT82635.1]
  MalM14_09380 (PglH) [QDT83307.1]
  MalM14_54870 (Kane_1) [QDT87798.1]
  MalM14_31520 (Epsf_3) [QDT85484.1]
  MalM14_47170 (PimC) [QDT87035.1]
  MalM14_24140 (MfpsA) [QDT84751.1]
  MalM14_45710 (YkvP) [QDT86892.1]
  MalM14_58930 (Kane_2) [QDT88196.1]
GT4+GT4
  MalM14_22300 (Tuac_1) [QDT84570.1]
GT5
  MalM14_43250 (GlgA) [QDT86647.1]
GT9
  MalM14_24950 (Rfaf_2) [QDT84831.1]
  MalM14_06490 (Rfaf_1) [QDT83018.1]
GT19
  MalM14_04630 [QDT82833.1]
GT28
  MalM14_25520 (MurG) [QDT84888.1]
GT30
  MalM14_29300 (WaaA) [QDT85263.1]
GT35
  MalM14_09100 (MalP) [QDT83279.1]
GT41
  MalM14_02850 (Yrrb_1) [QDT82656.1]
GT81
  MalM14_13820 (GpgS) [QDT83747.1]
GT84+GH189+GH94
  MalM14_32660 (ChbP) [QDT85596.1]
GT87
  MalM14_00430 [QDT82416.1]
GT119
  MalM14_34340 (MrdB) [QDT85764.1]
  MalM14_25530 (FtsW) [QDT84889.1]
GT121
  MalM14_16210 [QDT83981.1]
  MalM14_11790 (fragment) [QDT83547.1]
GTnc
  MalM14_31560 [QDT85488.1]
  MalM14_16370 [QDT83997.1]
  MalM14_46700 (CotsA) [QDT86989.1]
  MalM14_31600 [QDT85492.1]
  MalM14_58460 [QDT88151.1]
  MalM14_44850 [QDT86806.1]
PL6
  MalM14_36280 (CslB) (fragment) [QDT85956.1]
PL9
  MalM14_35260 [QDT85856.1]
PL10
  MalM14_35800 [QDT85908.1]
  MalM14_44970 [QDT86818.1]
PLnc
  MalM14_56600 [QDT87965.1]
  MalM14_16730 [QDT84033.1]
CE4
  MalM14_31550 (PdaC) [QDT85487.1]
CE7
  MalM14_48680 (Axe7a_1) [QDT87183.1]
CE9
  MalM14_43940 (NagA) [QDT86715.1]
CE11
  MalM14_06170 (LpxC) [QDT82986.1]
CE12
  MalM14_05960 (YesY) [QDT82966.1]
CE14
  MalM14_57450 (Mca_3) [QDT88050.1]
  MalM14_27360 (Mca_2) [QDT85069.1]
  MalM14_35980 (Mshb_2) [QDT85926.1]
CE15
  MalM14_03460 [QDT82717.1]
CE19
  MalM14_28540 [QDT85187.1]
CEnc
  MalM14_12610 (Axe1-6a_2) [QDT83629.1]
  MalM14_20550 [QDT84400.1]
  MalM14_15710 [QDT83935.1]
  MalM14_59960 [QDT88299.1]
  MalM14_26750 [QDT85010.1]
  MalM14_00260 [QDT82399.1]
CBM2+GH8+CBM2
  MalM14_15590 [QDT83924.1]
CBM38
  MalM14_05360 [QDT82906.1]
CBM47
  MalM14_36000 [QDT85928.1]
  MalM14_24210 [QDT84758.1]
CBM48+GH13
  MalM14_40900 (Glgx_3) [QDT86414.1]
  MalM14_24160 (TreZ) [QDT84753.1]
  MalM14_15780 (Glgx_1) [QDT83942.1]
  MalM14_34580 (Glgx_2) [QDT85788.1]
  MalM14_26350 (GlgB) [QDT84970.1]
CBM50+CBM50
  MalM14_26380 [QDT84973.1]
  MalM14_28890 [QDT85222.1]
CBM51
  MalM14_10530 [QDT83421.1]
  MalM14_35910 [QDT85919.1]
  MalM14_23870 [QDT84724.1]
  MalM14_21190 [QDT84459.1]
CBM67
  MalM14_46480 [QDT86967.1]
CBMnc
  MalM14_58450 [QDT88150.1]